Organism: Neisseria canis. Proteins placed by automatic annotation (unreviewed entries).

Sub-pathway: L-serine from 3-phospho-D-glycerate
Step 2 of 3: phosphoserine transaminase (EC 2.6.1.52). Genes: serC (NCTC10296_01340, A0A448D8H1)
  O-phospho-L-serine + 2-oxoglutarate = 3-phosphooxypyruvate + L-glutamate [RHEA:14329]
  4-(phosphooxy)-L-threonine + 2-oxoglutarate = (R)-3-hydroxy-2-oxo-4-phosphooxybutanoate + L-glutamate [RHEA:16573]
Step 3 of 3: phosphoserine phosphatase (EC 3.1.3.3). Genes: serB (NCTC10296_01305, A0A1X3CVU6)
  O-phospho-L-serine + H2O = L-serine + phosphate [RHEA:21208]
  O-phospho-D-serine + H2O = D-serine + phosphate [RHEA:24873]

Pathway: L-serine biosynthesis (amino-acid biosynthesis) in Neisseria canis.
